One subsystem of EMBL GEMs Actinomycetospora chiangmaiensis DSM 45062, a genome-scale metabolic model of Actinomycetospora chiangmaiensis DSM 45062: 8 reactions and 2 genes.
The model file names no subsystems; reactions are grouped by the subsystem or pathway that their identifiers have in BiGG, VMH, KEGG or MetaCyc, so a group may be only a fragment of its pathway.

1. FMN dependent monooxygenase  ethanesulfonate
   O2 + Ethanesulfonate + Flavin mononucleotide reduced → Acetaldehyde + FMN + H+ + H2O + Sulfite  (cytosol)
   Genes: WP_018335499.1

2. Sulfite reductase  NADPH2, EC 1.8.1.2
   4 H+ + 3 Nicotinamide adenine dinucleotide phosphate - reduced + Sulfite → 3 H2O + Hydrogen sulfide + 3 Nicotinamide adenine dinucleotide phosphate  (cytosol)
   Genes: WP_018332187.1

3. FmnRD dependent monooxygenase  methanesulfonate
   Methanesulfonate + O2 + Flavin mononucleotide reduced → Formaldehyde + FMN + H+ + H2O + Sulfite  (cytosol)
   Genes: WP_018335499.1

4. FMN dependent monooxygenase  butanesulfonate
   O2 + Butanesulfonate + Flavin mononucleotide reduced → Butanal + FMN + H+ + H2O + Sulfite  (cytosol)
   Genes: WP_018335499.1

5. FMN dependent monooxygenase  hexanesulfonate
   O2 + Flavin mononucleotide reduced + Hexanesulfonate → FMN + H+ + H2O + Sulfite + Hexanal  (cytosol)
   Genes: WP_018335499.1

6. FMN dependent monooxygenase  taurine
   O2 + Taurine + Flavin mononucleotide reduced → FMN + H+ + H2O + Sulfite + Aminoacetaldehyde  (cytosol)
   Genes: WP_018335499.1

7. FMN dependent monooxygenase  sulfoacetate
   O2 + Flavin mononucleotide reduced + Sulfoacetate → FMN + Glyoxylate + H+ + H2O + Sulfite  (cytosol)
   Genes: WP_018335499.1

8. FMN dependent monooxygenase  isethionate
   O2 + Flavin mononucleotide reduced + Isethionate → FMN + Glycolaldehyde + H+ + H2O + Sulfite  (cytosol)
   Genes: WP_018335499.1

Genes: WP_018335499.1, WP_018332187.1

Subsystem: Phosphate and sulfur